Chromatin organisation > post-translational histone modification > histone acetylation > NuA4 histone acetyltransferase complex > assembly platform > platform component EAF1
Oryza sativa ssp. japonica, MapMan bin assignment (PLAZA 5.0)

Identifier: 12.3.1.1.2.1
Parent bin: Chromatin organisation > post-translational histone modification > histone acetylation > NuA4 histone acetyltransferase complex > assembly platform

Genes assigned to this bin (3):
- LOC4344801 (chromatin modification-related protein EAF1 B)
- Os05g0593550
- LOC4339802 (chromatin modification-related protein EAF1 B)
